# HSD3B7
Organism: Homo sapiens
Evidence: text mining, prediction, high-throughput screens or automatic expansion of pathway diagrams; not curated as such by hand
Identifier: Q9H2F3
Protein name: 3 beta-hydroxysteroid dehydrogenase type 7

Text-mined or predicted regulation:
- Transcription factors without a cited paper, each regulates transcription of HSD3B7: CTCF [ENCODE-proximal, HOCOMOCO, JASPAR, PAZAR, DoRothEA confidence C]; ESR1, TFAP2C [PAZAR, DoRothEA confidence D]; RAD21 [ENCODE-proximal]; TEAD2 [ReMap, DoRothEA confidence D]